# Lipopolysaccharide biosynthesis - Paenibacillus mucilaginosus KNP414
KEGG pathway pms00540
Organism: Paenibacillus mucilaginosus KNP414 (Prokaryotes > Bacteria > Bacilli > Paenibacillus)
The steps and any description are KEGG's general ones. This genome's genes are matched to them by orthology.
Class: Metabolism > Glycan biosynthesis and metabolism

Reactions
D-Arabinose 5-phosphate => 3-Deoxy-D-manno-octulosonate 8-phosphate. 3-Deoxy-D-manno-octulosonate 8-phosphate + Orthophosphate <=> Phosphoenolpyruvate + D-Arabinose 5-phosphate + H2O (R03254, EC 2.5.1.55). Catalysed by 2-dehydro-3-deoxyphosphooctonate aldolase (KDO 8-P synthase): kdsA (KNP414_00632).
3-Deoxy-D-manno-octulosonate => CMP-3-deoxy-D-manno-octulosonate. CTP + 3-Deoxy-D-manno-octulosonate <=> Diphosphate + CMP-3-deoxy-D-manno-octulosonate (R03351, EC 2.7.7.38). Catalysed by 3-deoxy-manno-octulosonate cytidylyltransferase (CMP-KDO synthetase): KNP414_00626.
D-Arabinose 5-phosphate <=> D-Ribulose 5-phosphate (R01530, EC 5.3.1.13). Catalysed by arabinose-5-phosphate isomerase: KNP414_00633.
